Organism: Eragrostis curvula
Source: MapMan bin assignment (PLAZA 5.0)

Genes assigned to this bin (28):
EJB05_08149, EJB05_09721, EJB05_09723, EJB05_13292, EJB05_13293, EJB05_13294, EJB05_13302, EJB05_13304, EJB05_16495, EJB05_16497, EJB05_20705, EJB05_20706, EJB05_23573, EJB05_23574, EJB05_23578, EJB05_24516, EJB05_24524, EJB05_24527, EJB05_38672, EJB05_38678, EJB05_38684, EJB05_47383, EJB05_47393, EJB05_47394, EJB05_50387,
EJB05_50388, EJB05_51892, EJB05_51894

MapMan bin: External stimuli response > pathogen > defense mechanisms > defensin activities > defensin (PDF2)
Identifier: 26.9.3.2.2
Parent bin: External stimuli response > pathogen > defense mechanisms > defensin activities
